Glycerophospholipid metabolism in Stobaculum longum ACC2
Subsystem of AGORA2 Stobaculum longum ACC2, a genome-scale metabolic model of Stobaculum longum ACC2, version 2.01. It holds 91 reactions and 9 genes.
Reactions are grouped by the subsystem they have in other AGORA2 strains.

reaction | equation | compartment | EC | gene rule | PMID
14-methyl-hexa-decanoyl-ACP[acyl-carrier-protein] transferase | 14-methyl-hexa-decanoyl-ACP + CoA <=> acyl carrier protein + fa12coa,Anteiso-C17:0 CoA Anteisoheptadecanoyl-CoA | cytoplasm | 2.3.1.180 | HMPREF9623_RS09150 | -
2-methylbutanoyl-CoA[acyl-carrier-protein] transferase | 2-methylbutanoyl-CoA(4-) + acyl carrier protein <=> 2-methylbutanoyl-ACP,2-methylbutyryl-ACP + CoA | cytoplasm | 2.3.1.180 | HMPREF9623_RS09150 | -
12-methyl-tetra-decanoyl-ACP[acyl-carrier-protein] transferase | 12-methyl-tetra-decanoyl-ACP + CoA <=> acyl carrier protein + fa4coa,Anteiso-C15:0 CoA Anteisopentadecanoyl-CoA | cytoplasm | 2.3.1.180 | HMPREF9623_RS09150 | -
2-methylpropionyl-CoA[acyl-carrier-protein] transferase | acyl carrier protein + isobutyryl-CoA(4-) <=> 2-methylpropionyl-ACP,isobutyryl-ACP + CoA | cytoplasm | 2.3.1.180 | HMPREF9623_RS09150 | -
14-methyl-pentadecanoyl-ACP[acyl-carrier-protein] transferase | 14-methyl-pentadecanoyl-ACP + CoA <=> acyl carrier protein + fa6coa,Iso-C16:0 CoA Isohexadecanoyl-CoA | cytoplasm | 2.3.1.180 | HMPREF9623_RS09150 | -
15-methyl-hexa-decanoyl-ACP[acyl-carrier-protein] transferase | 15-methyl-hexa-decanoyl-ACP + CoA <=> acyl carrier protein + fa11coa, Iso-C17:0 CoA Isoheptadecanoyl-CoA | cytoplasm | 2.3.1.180 | HMPREF9623_RS09150 | -
13-methyl-tetra-decanoyl-ACP[acyl-carrier-protein] transferase | 13-methyl-tetra-decanoyl-ACP + CoA <=> acyl carrier protein + fa3coa,Iso-C15:0 CoA Isopentadecanoyl-CoA | cytoplasm | 2.3.1.180 | HMPREF9623_RS09150 | -
12-methyl-tridecanoyl-ACP[acyl-carrier-protein] transferase | 12-methyl-tridecanoyl-ACP + CoA <=> acyl carrier protein + fa1coa,Iso-C14:0 CoA Isotetradecanoyl-CoA | cytoplasm | 2.3.1.180 | HMPREF9623_RS09150 | -
3-methylbutanoyl-CoA[acyl-carrier-protein] transferase | acyl carrier protein + Isovaleryl-CoA <=> 3-methylbutanoyl-ACP,isovaleryl-ACP + CoA | cytoplasm | 2.3.1.180 | HMPREF9623_RS09150 | -
hexadecanoyl-ACP[acyl-carrier-protein] transferase | CoA + Palmitoyl-ACP (n-C16:0ACP) <=> acyl carrier protein + Palmitoyl-CoA (n-C16:0CoA) | cytoplasm | 2.3.1.180 | HMPREF9623_RS09150 | -
stearyl-ACP[acyl-carrier-protein] transferase | CoA + Octadecanoyl-ACP (n-C18:0ACP) <=> acyl carrier protein + Stearoyl-CoA (n-C18:0CoA) | cytoplasm | 2.3.1.180 | HMPREF9623_RS09150 | -
tetradecanoyl-ACP[acyl-carrier-protein] transferase | CoA + Myristoyl-ACP (n-C14:0ACP) <=> acyl carrier protein + Tetradecanoyl-CoA (n-C14:0CoA) | cytoplasm | 2.3.1.180 | HMPREF9623_RS09150 | -
myristoyl-1-acylglycerol-3-phosphate O-acyltransferase | 1-tetradecanoyl-sn-glycerol 3-phosphate + Tetradecanoyl-CoA (n-C14:0CoA) => CoA + 1,2-ditetradecanoyl-sn-glycerol 3-phosphate | cytoplasm | 2.3.1.51 | HMPREF9623_RS06405 | -
CDP-diacylglycerol synthetase (n-C14:0) | CTP + H+ + 1,2-ditetradecanoyl-sn-glycerol 3-phosphate => CDP-1,2-ditetradecanoylglycerol + Diphosphate | cytoplasm | 2.7.7.41 | HMPREF9623_RS00145 | -
Phosphatidylglycerol synthase (n-C14:0) | CDP-1,2-ditetradecanoylglycerol + Glycerol 3-phosphate => CMP + H+ + Phosphatidylglycerophosphate (ditetradecanoyl, n-C14:0) | cytoplasm | 2.7.8.5 | HMPREF9623_RS01420 | -
stearoyl-1-acylglycerol-3-phosphate O-acyltransferase | 1-octadecanoyl-sn-glycerol 3-phosphate + Stearoyl-CoA (n-C18:0CoA) => CoA + 1,2-dioctadecanoyl-sn-glycerol 3-phosphate | cytoplasm | 2.3.1.51 | HMPREF9623_RS06405 | -
CDP-diacylglycerol synthetase (n-C18:0) | CTP + H+ + 1,2-dioctadecanoyl-sn-glycerol 3-phosphate => CDP-1,2-dioctadecanoylglycerol + Diphosphate | cytoplasm | 2.7.7.41 | HMPREF9623_RS00145 | -
Phosphatidylglycerol synthase (n-C18:0) | CDP-1,2-dioctadecanoylglycerol + Glycerol 3-phosphate => CMP + H+ + Phosphatidylglycerophosphate (dioctadecanoyl, n-C18:0) | cytoplasm | 2.7.8.5 | HMPREF9623_RS01420 | -
phosphatidylglycerol phosphate phosphatase (n-C18:0) | H2O + Phosphatidylglycerophosphate (dioctadecanoyl, n-C18:0) => Phosphatidylglycerol (dioctadecanoyl, n-C18:0) + phosphate | cytoplasm | 3.1.3.27 | - | -
stearoyl-cardiolipin synthase | 2 Phosphatidylglycerol (dioctadecanoyl, n-C18:0) <=> cardiolipin (tetraoctadecanoyl, n-C18:0) + Glycerol | cytoplasm | 2.7.8.- | HMPREF9623_RS08210 | -
myristoyl-cardiolipin synthase | 2 Phosphatidylglycerol (ditetradecanoyl, n-C14:0) <=> cardiolipin (tetratetradecanoyl, n-C14:0) + Glycerol | cytoplasm | 2.7.8.- | HMPREF9623_RS08210 | -
palmitoyl-cardiolipin synthase | 2 Phosphatidylglycerol (dihexadecanoyl, n-C16:0) <=> cardiolipin (tetrahexadecanoyl, n-C16:0) + Glycerol | cytoplasm | 2.7.8.- | HMPREF9623_RS08210 | -
anteisopentadecanoyl-cardiolipin synthase | 2 Phosphatidylglycerol (12-methyl-tetradecanoyl, anteiso-C15) <=> cardiolipin (12-methyl-tetradecanoyl, anteiso-C15) + Glycerol | cytoplasm | 2.7.8.- | HMPREF9623_RS08210 | -
anteisoheptadecanoyl-cardiolipin synthase | 2 Phosphatidylglycerol (14-methyl-hexadecanoyl, anteiso-C17) <=> cardiolipin (14-methyl-hexadecanoyl, anteiso-C17) + Glycerol | cytoplasm | 2.7.8.- | HMPREF9623_RS08210 | -
isotetradecanoyl-cardiolipin synthase | 2 Phosphatidylglycerol (12-methyltridecanoyl, iso-C14) <=> cardiolipin (12-methyl-tridecanoyl, iso-C14) + Glycerol | cytoplasm | 2.7.8.- | HMPREF9623_RS08210 | -
isopentadecanoyl-cardiolipin synthase | 2 Phosphatidylglycerol (13-methyltetradecanoyl, iso-C15) <=> cardiolipin (13-methyl-tetradecanoyl, iso-C15) + Glycerol | cytoplasm | 2.7.8.- | HMPREF9623_RS08210 | -
isohexadecanoyl-cardiolipin synthase | 2 Phosphatidylglycerol (14-methylpentadecanoyl, iso-C16) <=> cardiolipin (14-methyl-pentadecanoyl, iso-C16) + Glycerol | cytoplasm | 2.7.8.- | HMPREF9623_RS08210 | -
isoheptadecanoyl-cardiolipin synthase | 2 Phosphatidylglycerol (15-methyl-hexadecanoyl, iso-C17) <=> cardiolipin (15-methyl-hexadecanoyl, iso-C17) + Glycerol | cytoplasm | 2.7.8.- | HMPREF9623_RS08210 | -
Phosphatidylserine syntase (n-C18:0) | CDP-1,2-dioctadecanoylglycerol + L-serine => CMP + H+ + phosphatidylserine (dioctadecanoyl, n-C18:0) | cytoplasm | 2.7.8.8 | - | -
Phosphatidylserine decarboxylase (n-C18:0) | H+ + phosphatidylserine (dioctadecanoyl, n-C18:0) => CO2 + phosphatidylethanolamine (dioctadecanoyl, n-C18:0) | cytoplasm | 4.1.1.65 | - | -
palmitoyl-1-acylglycerol-3-phosphate O-acyltransferase | 1-hexadecanoyl-sn-glycerol 3-phosphate + Palmitoyl-CoA (n-C16:0CoA) => CoA + 1,2-dihexadecanoyl-sn-glycerol 3-phosphate | cytoplasm | 2.3.1.51 | HMPREF9623_RS06405 | -
CDP-diacylglycerol synthetase (n-C16:0) | CTP + H+ + 1,2-dihexadecanoyl-sn-glycerol 3-phosphate => CDP-1,2-dihexadecanoylglycerol + Diphosphate | cytoplasm | 2.7.7.41 | HMPREF9623_RS00145 | -
Phosphatidylglycerol synthase (n-C16:0) | CDP-1,2-dihexadecanoylglycerol + Glycerol 3-phosphate => CMP + H+ + Phosphatidylglycerophosphate (dihexadecanoyl, n-C16:0) | cytoplasm | 2.7.8.5 | HMPREF9623_RS01420 | -
isotetradecanoyl-1-acylglycerol-3-phosphate O-acyltransferase | 1-isotetradecanoyl-sn-glycerol 3-phosphate (12-methyl-tridecanoyl, iso-C14) + fa1coa,Iso-C14:0 CoA Isotetradecanoyl-CoA => CoA + H+ + 1,2-diisotetradecanoyl-sn-glycerol 3-phosphate (12-methyl-tridecanoyl, iso-C14) | cytoplasm | 2.3.1.51 | HMPREF9623_RS06405 | -
isotetradecanoyl-phosphatidate cytidylyltransferase | CTP + H+ + 1,2-diisotetradecanoyl-sn-glycerol 3-phosphate (12-methyl-tridecanoyl, iso-C14) => CDP-1,2-diisotetradecanoylglycerol (12-methyl-tridecanoyl, iso-C14) + Diphosphate | cytoplasm | 2.7.7.41 | HMPREF9623_RS00145 | -
isotetradecanoyl-CDPdiacylglycerolsn-glycerol-3-phosphate 3-phosphatidyltransferase | CDP-1,2-diisotetradecanoylglycerol (12-methyl-tridecanoyl, iso-C14) + Glycerol 3-phosphate => CMP + H+ + Phosphatidylglycerophosphate (12-methyltridecanoyl, iso-C14) | cytoplasm | 2.7.8.5 | HMPREF9623_RS01420 | -
isotetradecanoyl-glycerol-3-phosphate O-acyltransferase | Glycerol 3-phosphate + H+ + fa1coa,Iso-C14:0 CoA Isotetradecanoyl-CoA => 1-isotetradecanoyl-sn-glycerol 3-phosphate (12-methyl-tridecanoyl, iso-C14) + CoA | cytoplasm | 2.3.1.15 | HMPREF9623_RS00575 and HMPREF9623_RS00460 | -
isopentadecanoyl-1-acylglycerol-3-phosphate O-acyltransferase | 1-isopentadecanoyl-sn-glycerol 3-phosphate (13-methyl-tetradecanoyl, iso-C15) + fa3coa,Iso-C15:0 CoA Isopentadecanoyl-CoA => CoA + H+ + 1,2-diisopentadecanoyl-sn-glycerol 3-phosphate (13-methyl-tetradecanoyl, iso-C15) | cytoplasm | 2.3.1.51 | HMPREF9623_RS06405 | -
isopentadecanoyl-phosphatidate cytidylyltransferase | CTP + H+ + 1,2-diisopentadecanoyl-sn-glycerol 3-phosphate (13-methyl-tetradecanoyl, iso-C15) => CDP-1,2-diisopentadecanoylglycerol (13-methyl-tetradecanoyl, iso-C15) + Diphosphate | cytoplasm | 2.7.7.41 | HMPREF9623_RS00145 | -
isopentadecanoyl-CDPdiacylglycerolsn-glycerol-3-phosphate 3-phosphatidyltransferase | CDP-1,2-diisopentadecanoylglycerol (13-methyl-tetradecanoyl, iso-C15) + Glycerol 3-phosphate => CMP + H+ + Phosphatidylglycerophosphate (13-methyltetradecanoyl, iso-C15) | cytoplasm | 2.7.8.5 | HMPREF9623_RS01420 | -
isopentadecanoyl-glycerol-3-phosphate O-acyltransferase | Glycerol 3-phosphate + H+ + fa3coa,Iso-C15:0 CoA Isopentadecanoyl-CoA => 1-isopentadecanoyl-sn-glycerol 3-phosphate (13-methyl-tetradecanoyl, iso-C15) + CoA | cytoplasm | 2.3.1.15 | HMPREF9623_RS00575 and HMPREF9623_RS00460 | -
isoheptadecanoyl-1-acylglycerol-3-phosphate O-acyltransferase | 1-isoheptadecanoyl-sn-glycerol 3-phosphate (15-methyl-hexadecanoyl, iso-C17) + fa11coa, Iso-C17:0 CoA Isoheptadecanoyl-CoA => CoA + 1,2-diisoheptadecanoyl-sn-glycerol 3-phosphate (15-methyl-hexadecanoyl, iso-C17) | cytoplasm | 2.3.1.51 | HMPREF9623_RS06405 | -
isoheptadecanoyl-phosphatidate cytidylyltransferase | CTP + H+ + 1,2-diisoheptadecanoyl-sn-glycerol 3-phosphate (15-methyl-hexadecanoyl, iso-C17) => CDP-1,2-diisoheptadecanoylglycerol (15-methyl-hexadecanoyl, iso-C17) + Diphosphate | cytoplasm | 2.7.7.41 | HMPREF9623_RS00145 | -
isoheptadecanoyl-CDPdiacylglycerolsn-glycerol-3-phosphate 3-phosphatidyltransferase | CDP-1,2-diisoheptadecanoylglycerol (15-methyl-hexadecanoyl, iso-C17) + Glycerol 3-phosphate => CMP + H+ + Phosphatidylglycerophosphate (15-methyl-hexadecanoyl, iso-C17) | cytoplasm | 2.7.8.5 | HMPREF9623_RS01420 | -
isoheptadecanoyl-Phosphatidylglycerophosphate phosphohydrolase | H2O + Phosphatidylglycerophosphate (15-methyl-hexadecanoyl, iso-C17) => Phosphatidylglycerol (15-methyl-hexadecanoyl, iso-C17) + phosphate | cytoplasm | 3.1.3.27 | - | -
isoheptadecanoyl-CDPdiacylglycerol-serine O-phosphatidyltransferase | CDP-1,2-diisoheptadecanoylglycerol (15-methyl-hexadecanoyl, iso-C17) + L-serine => CMP + H+ + Phosphatidylserine (15-methyl-hexadecanoyl, iso-C17) | cytoplasm | 2.7.8.8 | - | -
isoheptadecanoyl-phosphatidylserine decarboxylase | H+ + Phosphatidylserine (15-methyl-hexadecanoyl, iso-C17) => CO2 + Phosphatidylethanolamine (15-methyl-hexadecanoyl, iso-C17) | cytoplasm | 4.1.1.65 | - | -
isoheptadecanoyl-glycerol-3-phosphate O-acyltransferase | Glycerol 3-phosphate + fa11coa, Iso-C17:0 CoA Isoheptadecanoyl-CoA => 1-isoheptadecanoyl-sn-glycerol 3-phosphate (15-methyl-hexadecanoyl, iso-C17) + CoA | cytoplasm | 2.3.1.15 | HMPREF9623_RS00575 and HMPREF9623_RS00460 | -
isohexadecanoyl-1-acylglycerol-3-phosphate O-acyltransferase | 1-isohexadecanoyl-sn-glycerol 3-phosphate (14-methyl-pentadecanoyl, iso-C16) + fa6coa,Iso-C16:0 CoA Isohexadecanoyl-CoA => CoA + H+ + 1,2-diisohexadecanoyl-sn-glycerol 3-phosphate (14-methyl-pentadecanoyl, iso-C16) | cytoplasm | 2.3.1.51 | HMPREF9623_RS06405 | -
isohexadecanoyl-phosphatidate cytidylyltransferase | CTP + H+ + 1,2-diisohexadecanoyl-sn-glycerol 3-phosphate (14-methyl-pentadecanoyl, iso-C16) => CDP-1,2-diisohexadecanoylglycerol (14-methyl-pentadecanoyl, iso-C16) + Diphosphate | cytoplasm | 2.7.7.41 | HMPREF9623_RS00145 | -
isohexadecanoyl-CDPdiacylglycerolsn-glycerol-3-phosphate 3-phosphatidyltransferase | CDP-1,2-diisohexadecanoylglycerol (14-methyl-pentadecanoyl, iso-C16) + Glycerol 3-phosphate => CMP + H+ + Phosphatidylglycerophosphate (14-methylpentadecanoyl, iso-C16) | cytoplasm | 2.7.8.5 | HMPREF9623_RS01420 | -
isohexadecanoyl-glycerol-3-phosphate O-acyltransferase | Glycerol 3-phosphate + H+ + fa6coa,Iso-C16:0 CoA Isohexadecanoyl-CoA => 1-isohexadecanoyl-sn-glycerol 3-phosphate (14-methyl-pentadecanoyl, iso-C16) + CoA | cytoplasm | 2.3.1.15 | HMPREF9623_RS00575 and HMPREF9623_RS00460 | -
anteisopentadecanoyl-1-acylglycerol-3-phosphate O-acyltransferase | 1-anteisopentadecanoyl-sn-glycerol 3-phosphate (12-methyl-tetradecanoyl, anteiso-C15) + fa4coa,Anteiso-C15:0 CoA Anteisopentadecanoyl-CoA => CoA + H+ + 1,2-dianteisopentadecanoyl-sn-glycerol 3-phosphate (12-methyl-tetradecanoyl, anteiso-C15) | cytoplasm | 2.3.1.51 | HMPREF9623_RS06405 | -
anteisopentadecanoyl-phosphatidate cytidylyltransferase | CTP + H+ + 1,2-dianteisopentadecanoyl-sn-glycerol 3-phosphate (12-methyl-tetradecanoyl, anteiso-C15) => CDP-1,2-dianteisopentadecanoylglycerol (12-methyl-tetradecanoyl, anteiso-C15) + Diphosphate | cytoplasm | 2.7.7.41 | HMPREF9623_RS00145 | -
anteisopentadecanoyl-CDPdiacylglycerolsn-glycerol-3-phosphate 3-phosphatidyltransferase | CDP-1,2-dianteisopentadecanoylglycerol (12-methyl-tetradecanoyl, anteiso-C15) + Glycerol 3-phosphate => CMP + H+ + Phosphatidylglycerophosphate (12-methyl-tetradecanoyl, anteiso-C15) | cytoplasm | 2.7.8.5 | HMPREF9623_RS01420 | -
anteisopentadecanoyl-glycerol-3-phosphate O-acyltransferase | fa4coa,Anteiso-C15:0 CoA Anteisopentadecanoyl-CoA + Glycerol 3-phosphate + H+ => 1-anteisopentadecanoyl-sn-glycerol 3-phosphate (12-methyl-tetradecanoyl, anteiso-C15) + CoA | cytoplasm | 2.3.1.15 | HMPREF9623_RS00460 and HMPREF9623_RS00575 | -
anteisoheptadecanoyl-1-acylglycerol-3-phosphate O-acyltransferase | 1-anteisoheptadecanoyl-sn-glycerol 3-phosphate (14-methyl-hexadecanoyl, anteiso-C17) + fa12coa,Anteiso-C17:0 CoA Anteisoheptadecanoyl-CoA => CoA + 1,2-dianteisoheptadecanoyl-sn-glycerol 3-phosphate (14-methyl-hexadecanoyl, anteiso-C17) | cytoplasm | 2.3.1.51 | HMPREF9623_RS06405 | -
anteisoheptadecanoyl-phosphatidate cytidylyltransferase | CTP + H+ + 1,2-dianteisoheptadecanoyl-sn-glycerol 3-phosphate (14-methyl-hexadecanoyl, anteiso-C17) => CDP-1,2-dianteisoheptadecanoylglycerol (14-methyl-hexadecanoyl, anteiso-C17) + Diphosphate | cytoplasm | 2.7.7.41 | HMPREF9623_RS00145 | -
anteisoheptadecanoyl-CDPdiacylglycerolsn-glycerol-3-phosphate 3-phosphatidyltransferase | CDP-1,2-dianteisoheptadecanoylglycerol (14-methyl-hexadecanoyl, anteiso-C17) + Glycerol 3-phosphate => CMP + H+ + Phosphatidylglycerophosphate (14-methyl-hexadecanoyl, anteiso-C17) | cytoplasm | 2.7.8.5 | HMPREF9623_RS01420 | -
anteisoheptadecanoyl-Phosphatidylglycerophosphate phosphohydrolase | H2O + Phosphatidylglycerophosphate (14-methyl-hexadecanoyl, anteiso-C17) => Phosphatidylglycerol (14-methyl-hexadecanoyl, anteiso-C17) + phosphate | cytoplasm | 3.1.3.27 | - | -
anteisoheptadecanoyl-CDPdiacylglycerol-serine O-phosphatidyltransferase | CDP-1,2-dianteisoheptadecanoylglycerol (14-methyl-hexadecanoyl, anteiso-C17) + L-serine => CMP + H+ + Phosphatidylserine (14-methyl-hexadecanoyl, anteiso-C17) | cytoplasm | 2.7.8.8 | - | -
anteisoheptadecanoyl-phosphatidylserine decarboxylase | H+ + Phosphatidylserine (14-methyl-hexadecanoyl, anteiso-C17) => CO2 + Phosphatidylethanolamine (14-methyl-hexadecanoyl, anteiso-C17) | cytoplasm | 4.1.1.65 | - | -
anteisoheptadecanoyl-glycerol-3-phosphate O-acyltransferase | fa12coa,Anteiso-C17:0 CoA Anteisoheptadecanoyl-CoA + Glycerol 3-phosphate => 1-anteisoheptadecanoyl-sn-glycerol 3-phosphate (14-methyl-hexadecanoyl, anteiso-C17) + CoA | cytoplasm | 2.3.1.15 | HMPREF9623_RS00460 and HMPREF9623_RS00575 | -
Glycerophosphodiester Phosphodiesterase (Glycerophosphocholine) | sn-Glycero-3-phosphocholine + H2O => Choline + Glycerol 3-phosphate + H+ | cytoplasm | 3.1.4.2, 3.1.4.46 | HMPREF9623_RS10850 | -
glycerol-3-phosphate acyltransferase (C12:0) | Dodecanoyl-ACP (n-C12:0ACP) + Glycerol 3-phosphate => 1-acyl-sn-glycerol 3-phosphate(2-) + acyl carrier protein | cytoplasm | 2.3.1.15 | HMPREF9623_RS00460 and HMPREF9623_RS00575 | -
1-tetradecanoyl-sn-glycerol 3-phosphate O-acyltransferase (n-C12:0) | 1-acyl-sn-glycerol 3-phosphate(2-) + Dodecanoyl-ACP (n-C12:0ACP) => acyl carrier protein + 1,2-didodecanoyl-sn-glycerol 3-phosphate | cytoplasm | 2.3.1.51 | HMPREF9623_RS06405 | -
CDP-diacylglycerol synthetase (n-C12:0) | CTP + H+ + 1,2-didodecanoyl-sn-glycerol 3-phosphate => CDP-1,2-didodecanoylglycerol + Diphosphate | cytoplasm | 2.7.7.41 | HMPREF9623_RS00145 | -
Phosphatidylglycerol synthase (n-C12:0) | CDP-1,2-didodecanoylglycerol + Glycerol 3-phosphate => CMP + H+ + Phosphatidylglycerophosphate (didodecanoyl, n-C12:0) | cytoplasm | 2.7.8.5 | HMPREF9623_RS01420 | -
glycerol-3-phosphate acyltransferase (C14:0) | Glycerol 3-phosphate + Myristoyl-ACP (n-C14:0ACP) => 1-tetradecanoyl-sn-glycerol 3-phosphate + acyl carrier protein | cytoplasm | 2.3.1.15 | HMPREF9623_RS00575 and HMPREF9623_RS00460 | -
1-tetradecanoyl-sn-glycerol 3-phosphate O-acyltransferase (n-C14:0) | 1-tetradecanoyl-sn-glycerol 3-phosphate + Myristoyl-ACP (n-C14:0ACP) => acyl carrier protein + 1,2-ditetradecanoyl-sn-glycerol 3-phosphate | cytoplasm | 2.3.1.51 | HMPREF9623_RS06405 | -
glycerol-3-phosphate acyltransferase (C14:1) | Glycerol 3-phosphate + cis-tetradec-7-enoyl-[acyl-carrier protein] (n-C14:1) => 1-tetradec-7-enoyl-sn-glycerol 3-phosphate + acyl carrier protein | cytoplasm | 2.3.1.15 | HMPREF9623_RS00575 and HMPREF9623_RS00460 | -
1-tetradec-7-enoyl-sn-glycerol 3-phosphate O-acyltransferase (n-C14:1) | 1-tetradec-7-enoyl-sn-glycerol 3-phosphate + cis-tetradec-7-enoyl-[acyl-carrier protein] (n-C14:1) => acyl carrier protein + 1,2-ditetradec-7-enoyl-sn-glycerol 3-phosphate | cytoplasm | 2.3.1.51 | HMPREF9623_RS06405 | -
CDP-diacylglycerol synthetase (n-C14:1) | CTP + H+ + 1,2-ditetradec-7-enoyl-sn-glycerol 3-phosphate => CDP-1,2-ditetradec-7-enoylglycerol + Diphosphate | cytoplasm | 2.7.7.41 | HMPREF9623_RS00145 | -
Phosphatidylglycerol synthase (n-C14:1) | CDP-1,2-ditetradec-7-enoylglycerol + Glycerol 3-phosphate => CMP + H+ + Phosphatidylglycerophosphate (ditetradec-7-enoyl, n-C14:1) | cytoplasm | 2.7.8.5 | HMPREF9623_RS01420 | -
glycerol-3-phosphate acyltransferase (C16:0) | Glycerol 3-phosphate + Palmitoyl-ACP (n-C16:0ACP) => 1-hexadecanoyl-sn-glycerol 3-phosphate + acyl carrier protein | cytoplasm | 2.3.1.15 | HMPREF9623_RS00575 and HMPREF9623_RS00460 | -
1-hexadecanoyl-sn-glycerol 3-phosphate O-acyltransferase (n-C16:0) | 1-hexadecanoyl-sn-glycerol 3-phosphate + Palmitoyl-ACP (n-C16:0ACP) => acyl carrier protein + 1,2-dihexadecanoyl-sn-glycerol 3-phosphate | cytoplasm | 2.3.1.51 | HMPREF9623_RS06405 | -
glycerol-3-phosphate acyltransferase (C16:1) | Glycerol 3-phosphate + cis-hexadec-9-enoyl-[acyl-carrier protein] (n-C16:1) => 1-hexadec-9-enoyl-sn-glycerol 3-phosphate + acyl carrier protein | cytoplasm | 2.3.1.15 | HMPREF9623_RS00575 and HMPREF9623_RS00460 | -
1-hexadec-7-enoyl-sn-glycerol 3-phosphate O-acyltransferase (n-C16:1) | 1-hexadec-9-enoyl-sn-glycerol 3-phosphate + cis-hexadec-9-enoyl-[acyl-carrier protein] (n-C16:1) => acyl carrier protein + 1,2-dihexadec-9-enoyl-sn-glycerol 3-phosphate | cytoplasm | 2.3.1.51 | HMPREF9623_RS06405 | -
CDP-diacylglycerol synthetase (n-C16:1) | CTP + H+ + 1,2-dihexadec-9-enoyl-sn-glycerol 3-phosphate => CDP-1,2-dihexadec-9-enoylglycerol + Diphosphate | cytoplasm | 2.7.7.41 | HMPREF9623_RS00145 | -
Phosphatidylglycerol synthase (n-C16:1) | CDP-1,2-dihexadec-9-enoylglycerol + Glycerol 3-phosphate => CMP + H+ + Phosphatidylglycerophosphate (dihexadec-9-enoyl, n-C16:1) | cytoplasm | 2.7.8.5 | HMPREF9623_RS01420 | -
glycerol-3-phosphate acyltransferase (C18:0) | Glycerol 3-phosphate + Octadecanoyl-ACP (n-C18:0ACP) => 1-octadecanoyl-sn-glycerol 3-phosphate + acyl carrier protein | cytoplasm | 2.3.1.15 | HMPREF9623_RS00460 and HMPREF9623_RS00575 | -
1-octadecanoyl-sn-glycerol 3-phosphate O-acyltransferase (n-C18:0) | 1-octadecanoyl-sn-glycerol 3-phosphate + Octadecanoyl-ACP (n-C18:0ACP) => acyl carrier protein + 1,2-dioctadecanoyl-sn-glycerol 3-phosphate | cytoplasm | 2.3.1.51 | HMPREF9623_RS06405 | -
glycerol-3-phosphate acyltransferase (C18:1) | Glycerol 3-phosphate + cis-octadec-11-enoyl-[acyl-carrier protein] (n-C18:1) => 1-octadec-11-enoyl-sn-glycerol 3-phosphate + acyl carrier protein | cytoplasm | 2.3.1.15 | HMPREF9623_RS00460 and HMPREF9623_RS00575 | -
1-octadec-7-enoyl-sn-glycerol 3-phosphate O-acyltransferase (n-C18:1) | 1-octadec-11-enoyl-sn-glycerol 3-phosphate + cis-octadec-11-enoyl-[acyl-carrier protein] (n-C18:1) => acyl carrier protein + 1,2-dioctadec-11-enoyl-sn-glycerol 3-phosphate | cytoplasm | 2.3.1.51 | HMPREF9623_RS06405 | -
CDP-diacylglycerol synthetase (n-C18:1) | CTP + H+ + 1,2-dioctadec-11-enoyl-sn-glycerol 3-phosphate => CDP-1,2-dioctadec-11-enoylglycerol + Diphosphate | cytoplasm | 2.7.7.41 | HMPREF9623_RS00145 | -
Phosphatidylglycerol synthase (n-C18:1) | CDP-1,2-dioctadec-11-enoylglycerol + Glycerol 3-phosphate => CMP + H+ + Phosphatidylglycerophosphate (dioctadec-11-enoyl, n-C18:1) | cytoplasm | 2.7.8.5 | HMPREF9623_RS01420 | -
glycerol-3-phosphate cytidylyltransferase | CTP + Glycerol 3-phosphate + H+ => CDPglycerol + Diphosphate | cytoplasm | 2.7.7.39 | - | -
Glycerol-3-Phosphate Dehydrogenase (NAD) | Glycerol 3-phosphate + NAD+ <=> Dihydroxyacetone phosphate + H+ + NADH | cytoplasm | 1.1.1.94 | HMPREF9623_RS00580 | -
glycerol-3-phosphate dehydrogenase (NADP) | Glycerol 3-phosphate + NADP+ => Dihydroxyacetone phosphate + H+ + NADPH | cytoplasm | 1.1.1.94 | HMPREF9623_RS00580 | -
Glycerophosphodiester phosphodiesterase (Glycerophosphoethanolamine) | sn-Glycero-3-phosphoethanolamine + H2O => Ethanolamine + Glycerol 3-phosphate + H+ | cytoplasm | 3.1.4.46 | HMPREF9623_RS10850 | -
Glycerophosphodiester phosphodiesterase (Glycerophosphoglycerol) | Glycerophosphoglycerol + H2O => Glycerol 3-phosphate + Glycerol + H+ | cytoplasm | 3.1.4.46 | HMPREF9623_RS10850 | -